Cellular respiration > tricarboxylic acid cycle > succinate dehydrogenase complex > components > membrane-anchor component SDH4
Lotus japonicus, MapMan bin assignment (PLAZA 5.0)

Identifier: 2.3.6.1.4
Parent bin: Cellular respiration > tricarboxylic acid cycle > succinate dehydrogenase complex > components

Genes assigned to this bin (1):
- Lj1g0026374
